One subsystem of EMBL GEMs Rufibacter roseus CCM 8621, a genome-scale metabolic model of Rufibacter roseus CCM 8621: 3 reactions and 3 genes.
The model file names no subsystems; reactions are grouped by the subsystem or pathway that their identifiers have in BiGG, VMH, KEGG or MetaCyc, so a group may be only a fragment of its pathway.

1. Acetoin dehydrogenase, EC 1.1.1.303
   NAD+ + R Acetoin => H+ + NADH + Diacetyl  (cytosol)
   Genes: WP_066626037.1

2. Acetoin dehydrogenase
   NADP+ + R Acetoin => H+ + NADPH + Diacetyl  (cytosol)
   Genes: WP_066626037.1

3. HCO3 equilibration reaction, EC 4.2.1.1
   CO2 + H2O <=> H+ + Bicarbonate  (cytosol)
   Genes: WP_066621869.1 or WP_082883038.1 (can also be spontaneous)

Subsystem: Butanoate metabolism